Heme biosynthesis in Tomitella fengzijianii HY188

Genome GCF_007559025.1 (Actinomycetota); 11 of 14 orthologous groups present.

- GlnS, Glutamyl-tRNA synthetase (COG0008; EC 6.1.1.17): FO059_RS02385 (WP_143906035.1, 326 aa), FO059_RS10905 (WP_143908727.1, 496 aa)
- HemA, Glutamyl-tRNA reductase (COG0373; EC 1.2.1.70): FO059_RS14225 (WP_143909660.1, 460 aa)
- HemL, Glutamate-1-semialdehyde aminotransferase (COG0001; EC 5.4.3.8): FO059_RS03090 (WP_143910386.1, 426 aa), FO059_RS04015 (WP_143906571.1, 456 aa)
- HemB, Delta-aminolevulinic acid dehydratase (porphobilinogen synthase) (COG0113; EC 4.2.1.24): FO059_RS14210 (WP_143909658.1, 327 aa)
- HemC, Porphobilinogen deaminase (COG0181; EC 2.5.1.61): FO059_RS14220 (WP_143910782.1, 321 aa)
- HemD, Uroporphyrinogen-III synthase (COG1587; EC 4.2.1.75): FO059_RS14215 (WP_143909659.1, 521 aa)
- HemE, Uroporphyrinogen-III decarboxylase (COG0407; EC 4.1.1.37): FO059_RS09955 (WP_143908426.1, 377 aa)
- HemN, Coproporphyrinogen III oxidase, SAM-dependent (COG0635; EC 1.3.98.3): FO059_RS12710 (WP_233266718.1, 416 aa)
- HemY, Protoporphyrinogen IX oxidase (COG1232; EC 1.3.3.4): FO059_RS09950 (WP_143908424.1, 498 aa)
- HemH, Protoheme ferro-lyase (ferrochelatase) (COG0276; EC 4.99.1.1): FO059_RS08840 (WP_143908076.1, 366 aa)
- CysG2, Siroheme synthase (precorrin-2 oxidase/ferrochelatase domain) (COG1648; EC 1.3.1.76): FO059_RS10500 (WP_168226613.1, 423 aa)
Not found in this genome: HemF (COG0408), FldA (COG0716), HemJ (COG1981)
